MapMan bin: Protein homeostasis > ubiquitin-proteasome system > membrane-associated protein degradation > ER-associated protein degradation (ERAD) > delivery to proteasome
Species: Brassica rapa
Database: MapMan bin assignment (PLAZA 5.0)
Identifier: 19.2.4.2.4
Parent bin: Protein homeostasis > ubiquitin-proteasome system > membrane-associated protein degradation > ER-associated protein degradation (ERAD)
Child terms with annotated genes: Protein homeostasis > ubiquitin-proteasome system > membrane-associated protein degradation > ER-associated protein degradation (ERAD) > delivery to proteasome > ubiquitin shuttling factor (RAD23) (7); Protein homeostasis > ubiquitin-proteasome system > membrane-associated protein degradation > ER-associated protein degradation (ERAD) > delivery to proteasome > ubiquitin shuttling factor (DDI1) (2); Protein homeostasis > ubiquitin-proteasome system > membrane-associated protein degradation > ER-associated protein degradation (ERAD) > delivery to proteasome > ubiquitin shuttling factor (DSK2) (4)

Protein homeostasis > ubiquitin-proteasome system > membrane-associated protein degradation > ER-associated protein degradation (ERAD) > delivery to proteasome > ubiquitin shuttling factor (RAD23) (7):
BraA10t44364Z, BraA06t24382Z, BraA09t41471Z, BraA07t30346Z, BraA07t29671Z, BraA03t12468Z, BraA04t16807Z

Protein homeostasis > ubiquitin-proteasome system > membrane-associated protein degradation > ER-associated protein degradation (ERAD) > delivery to proteasome > ubiquitin shuttling factor (DDI1) (2):
- BraA01t04064Z
- BraA03t12964Z

Protein homeostasis > ubiquitin-proteasome system > membrane-associated protein degradation > ER-associated protein degradation (ERAD) > delivery to proteasome > ubiquitin shuttling factor (DSK2) (4):
BraA01t00312Z, BraA06t26347Z, BraA07t28185Z, BraA09t36764Z
